L-valine biosynthesis in Desulfomicrobium norvegicum

Class: Amino-acid biosynthesis. Proteins placed by automatic annotation (unreviewed entries).

Sub-pathway: L-valine from pyruvate
Step 1 of 4: acetolactate synthase (EC 2.2.1.6). Genes: SAMN05421830_104183 (A0A8G2C2E4), SAMN05421830_104182 (A0A8G2C2G1), SAMN05421830_106127 (A0A8G2C391), SAMN05421830_106128 (A0A8G2C393), SAMN05421830_103306 (A0A8G2F7K8)
  2 pyruvate + H(+) = (2S)-2-acetolactate + CO2 [RHEA:25249]
Step 2 of 4: ketol-acid reductoisomerase (NADP(+)) (EC 1.1.1.86); ketol-acid reductoisomerase [NAD(P)(+)] (EC 1.1.1.383). Genes: ilvC (SAMN05421830_106126, A0A8G2C398)
  (2R)-2,3-dihydroxy-3-methylbutanoate + NADP(+) = (2S)-2-acetolactate + NADPH + H(+) [RHEA:22068]
  (2R,3R)-2,3-dihydroxy-3-methylpentanoate + NADP(+) = (S)-2-ethyl-2-hydroxy-3-oxobutanoate + NADPH + H(+) [RHEA:13493]
Step 3 of 4: dihydroxy-acid dehydratase (EC 4.2.1.9). Genes: ilvD (SAMN05421830_102152, A0A8G2FDB2)
  (2R)-2,3-dihydroxy-3-methylbutanoate = 3-methyl-2-oxobutanoate + H2O [RHEA:24809]
  (2R,3R)-2,3-dihydroxy-3-methylpentanoate = (S)-3-methyl-2-oxopentanoate + H2O [RHEA:27694]
Step 4 of 4: branched-chain-amino-acid transaminase (EC 2.6.1.42). Genes: ilvE (SAMN05421830_11186, A0A8G2C5H0)
  L-valine + 2-oxoglutarate = 3-methyl-2-oxobutanoate + L-glutamate [RHEA:24813]
  L-leucine + 2-oxoglutarate = 4-methyl-2-oxopentanoate + L-glutamate [RHEA:18321]
  L-isoleucine + 2-oxoglutarate = (S)-3-methyl-2-oxopentanoate + L-glutamate [RHEA:24801]
